Organism: Streptomyces curacoi. Proteins placed by automatic annotation (unreviewed entries).

Member: trehalose-phosphatase (EC 3.1.3.12). Genes: AQI70_23800 (A0A117P3F7)
  alpha,alpha-trehalose 6-phosphate + H2O = alpha,alpha-trehalose + phosphate [RHEA:23420]
Other members. Genes: AQI70_15500 (A0A124H2A0)

Pathway: trehalose biosynthesis (glycan biosynthesis) in Streptomyces curacoi.
